Other Amino Acid Metabolism in Vibrio natriegens NBRC 15636 = ATCC 14048 = DSM 759
Subsystem of model_VN_M9_vio-fad (27410/group-assignment-2021-group_1_vibrio_natriegens_2021), a genome-scale metabolic model of Vibrio natriegens NBRC 15636 = ATCC 14048 = DSM 759. It holds 3 reactions and 4 genes.
The model file names no subsystems; reactions are grouped by the subsystem or pathway that their identifiers have in BiGG, VMH, KEGG or MetaCyc, so a group may be only a fragment of its pathway.

- Choline + Nicotinamide adenine dinucleotide => Betaine aldehyde + H+ + Nicotinamide adenine dinucleotide - reduced in the cytosol. Choline dehydrogenase (EC 1.1.1.1), encoded by WP_014232554.1 or WP_014234621.1 or WP_020333794.1.
- D-Alanine + H2O + O2 => Hydrogen peroxide + Ammonium + Pyruvate in the cytosol. D amino acid oxidase (EC 1.4.3.3), encoded by WP_020334812.1.
- H+ + Ammonium hydroxide <=> H2O + Ammonium in the cytosol. NH4OH dissociation, no gene assigned.